Lipopolysaccharide biosynthesis in Roseibium suaedae

Class: Bacterial outer membrane biogenesis. Proteins placed by automatic annotation (unreviewed entries).

Member: 3-deoxy-8-phosphooctulonate synthase (EC 2.5.1.55). Genes: kdsA (SAMN05444272_2817, A0A1M7KGD6)
  D-arabinose 5-phosphate + phosphoenolpyruvate + H2O = 3-deoxy-alpha-D-manno-2-octulosonate-8-phosphate + phosphate [RHEA:14053]
